Organism: Massilia timonae CCUG 45783. Proteins placed by automatic annotation (unreviewed entries).

Sub-pathway: (S)-dihydroorotate from bicarbonate
Step 1 of 3: carbamoyl-phosphate synthase (glutamine-hydrolyzing) (EC 6.3.5.5); glutaminase (EC 3.5.1.2). Genes: carA (HMPREF9710_04207, K9D8W4)
  hydrogencarbonate + L-glutamine + 2 ATP + H2O = carbamoyl phosphate + L-glutamate + 2 ADP + phosphate + 2 H(+) [RHEA:18633]
  L-glutamine + H2O = L-glutamate + NH4(+) [RHEA:15889]
Step 1 of 3: carbamoyl-phosphate synthase (glutamine-hydrolyzing) (EC 6.3.5.5); carbamoyl-phosphate synthase (ammonia) (EC 6.3.4.16). Genes: carB (HMPREF9710_04208, K9D7M1)
  hydrogencarbonate + L-glutamine + 2 ATP + H2O = carbamoyl phosphate + L-glutamate + 2 ADP + phosphate + 2 H(+) [RHEA:18633]
  hydrogencarbonate + NH4(+) + 2 ATP = carbamoyl phosphate + 2 ADP + phosphate + 2 H(+) [RHEA:18029]
Step 2 of 3: aspartate carbamoyltransferase (EC 2.1.3.2). Genes: pyrB (HMPREF9710_01502, K9DEG6)
  carbamoyl phosphate + L-aspartate = N-carbamoyl-L-aspartate + phosphate + H(+) [RHEA:20013]
Step 3 of 3: dihydroorotase (EC 3.5.2.3). Genes: pyrC (HMPREF9710_01135, K9DFM6)
  (S)-dihydroorotate + H2O = N-carbamoyl-L-aspartate + H(+) [RHEA:24296]

Sub-pathway: orotate from (S)-dihydroorotate (quinone route)
Step 1 of 1: dihydroorotate dehydrogenase (quinone) (EC 1.3.5.2). Genes: pyrD (HMPREF9710_01821, K9E080)
  (S)-dihydroorotate + a quinone = orotate + a quinol [RHEA:30187]

Sub-pathway: UMP from orotate
Step 1 of 2: orotate phosphoribosyltransferase (EC 2.4.2.10). Genes: pyrE (HMPREF9710_03056, K9DEI7)
  orotidine 5'-phosphate + diphosphate = orotate + 5-phospho-alpha-D-ribose 1-diphosphate [RHEA:10380]
Step 2 of 2: orotidine-5'-phosphate decarboxylase (EC 4.1.1.23). Genes: pyrF (HMPREF9710_03670, K9DUM9)
  orotidine 5'-phosphate + H(+) = UMP + CO2 [RHEA:11596]

Pathway: UMP biosynthesis via de novo pathway (pyrimidine metabolism) in Massilia timonae CCUG 45783.
